Organism: Actinidia chinensis
Source: MapMan bin assignment (PLAZA 5.0)

Genes assigned to this bin (3):
- Actinidia16856
- Actinidia31345
- Actinidia38144

MapMan bin: Protein biosynthesis > organelle machinery > translation termination > peptide chain release factor (PrfB)
Identifier: 17.7.5.2
Parent bin: Protein biosynthesis > organelle machinery > translation termination
